MapMan bin: Protein modification > lipidation > Cys-linked prenylation > type-I protein prenyltransferase heterodimer > subunit beta
Species: Elaeis guineensis
Database: MapMan bin assignment (PLAZA 5.0)
Identifier: 18.3.2.1.2
Parent bin: Protein modification > lipidation > Cys-linked prenylation > type-I protein prenyltransferase heterodimer

Genes assigned to this bin (2):
- p5.00_sc00008_p0237
- p5.00_sc00099_p0060
